A KEGG organism pathway
Organism: Pseudomonas mandelii (Prokaryotes > Bacteria > other Gammaproteobacteria > Pseudomonas)
The steps and any description are KEGG's general ones. This genome's genes are matched to them by orthology.

[Reaction sequence 1]
Step 1: D-Galactonate => 2-Dehydro-3-deoxy-D-galactonate. D-Galactonate <=> 2-Dehydro-3-deoxy-D-galactonate + H2O (R03033, EC 4.2.1.6). Catalysed by galactonate dehydratase: dgoD (OU5_1766), OU5_6022.
Step 2: 2-Dehydro-3-deoxy-D-galactonate => 2-Dehydro-3-deoxy-6-phospho-D-galactonate. ATP + 2-Dehydro-3-deoxy-D-galactonate <=> ADP + 2-Dehydro-3-deoxy-6-phospho-D-galactonate (R03387, EC 2.7.1.58). Catalysed by 2-dehydro-3-deoxygalactonokinase: OU5_1768.
Step 3: 2-Dehydro-3-deoxy-6-phospho-D-galactonate => D-Glyceraldehyde 3-phosphate. 2-Dehydro-3-deoxy-6-phospho-D-galactonate <=> Pyruvate + D-Glyceraldehyde 3-phosphate (R01064, EC 4.1.2.21). Catalysed by 2-dehydro-3-deoxyphosphogalactonate aldolase: OU5_1767.
Step 4: D-Glyceraldehyde 3-phosphate => 3-Phospho-D-glyceroyl phosphate. D-Glyceraldehyde 3-phosphate + Orthophosphate + NAD+ <=> 3-Phospho-D-glyceroyl phosphate + NADH + H+ (R01061, EC 1.2.1.12). Catalysed by glyceraldehyde 3-phosphate dehydrogenase (phosphorylating): OU5_4904, gap (OU5_5487).
Step 5: 3-Phospho-D-glyceroyl phosphate => 3-Phospho-D-glycerate. ATP + 3-Phospho-D-glycerate <=> ADP + 3-Phospho-D-glyceroyl phosphate (R01512, EC 2.7.2.3). Catalysed by phosphoglycerate kinase: pgk (OU5_3913).

[Reaction sequence 2 (genes listed for only part of it)]
Step 1: D-Galactose <=> alpha-D-Galactose (R10619, EC 5.1.3.3). Catalysed by aldose 1-epimerase: OU5_6126, OU5_1322.
Step 2: alpha-D-Galactose => alpha-D-Galactose 1-phosphate. Reaction R01092. No gene is listed for this step.
Step 3: alpha-D-Galactose 1-phosphate + UDP-glucose <=> UDP-alpha-D-galactose + D-Glucose 1-phosphate. Reaction R00955. No gene is listed for this step.
Step 4: UDP-alpha-D-galactose <=> UDP-glucose. UDP-glucose <=> UDP-alpha-D-galactose (R00291, EC 5.1.3.2). Catalysed by UDP-glucose 4-epimerase: OU5_5519, OU5_4150, OU5_2714.

[Further reactions]
- Galactitol => D-Tagatose. Galactitol + NAD+ <=> D-Tagatose + NADH + H+ (R02928, EC 1.1.1.16). Catalysed by galactitol 2-dehydrogenase / sorbitol dehydrogenase: polS (OU5_1018).
- D-Galactose => D-Galactono-1,4-lactone. D-Galactose + NAD+ <=> D-Galactono-1,4-lactone + NADH + H+ (R01094, EC 1.1.1.48). Catalysed by D-galactose 1-dehydrogenase: gal (OU5_1017).
- D-Galactose => D-Galactono-1,4-lactone. D-Galactose + NADP+ <=> D-Galactono-1,4-lactone + NADPH + H+ (R01097, EC 1.1.1.48). Catalysed by D-galactose 1-dehydrogenase: gal.
- alpha-D-Glucose <=> alpha-D-Glucose 6-phosphate. ATP + alpha-D-Glucose <=> ADP + alpha-D-Glucose 6-phosphate (R01786, EC 2.7.1.2). Catalysed by glucokinase: OU5_4906.
- D-Glucose 1-phosphate <=> UDP-glucose. UTP + D-Glucose 1-phosphate <=> Diphosphate + UDP-glucose (R00289, EC 2.7.7.9). Catalysed by UTP--glucose-1-phosphate uridylyltransferase: OU5_5518, galU (OU5_0181).
- D-Glucose 1-phosphate <=> alpha-D-Glucose 6-phosphate (R00959, EC 5.4.2.2). Catalysed by phosphoglucomutase: OU5_0336; phosphomannomutase / phosphoglucomutase: OU5_3610.

This pathway is Galactose metabolism - Pseudomonas mandelii.
KEGG pathway pman00052
Class: Metabolism > Carbohydrate metabolism

[Modules complete in this genome]
- Galactonate degradation, De Ley-Doudoroff pathway, galactonate => glycerate-3P (M00552)
